Organism: Azomonas macrocytogenes. Proteins placed by automatic annotation (unreviewed entries).

Sub-pathway: D-glyceraldehyde 3-phosphate and glycerone phosphate from D-glucose
Step 4 of 4: fructose-bisphosphate aldolase (EC 4.1.2.13). Genes: FHR87_001095 (A0A839SZE8)
  beta-D-fructose 1,6-bisphosphate = D-glyceraldehyde 3-phosphate + dihydroxyacetone phosphate [RHEA:14729]

Sub-pathway: D-glyceraldehyde 3-phosphate from glycerone phosphate
Step 1 of 1: triose-phosphate isomerase (EC 5.3.1.1). Genes: tpiA (FHR87_000983, A0A839T1V8)
  D-glyceraldehyde 3-phosphate = dihydroxyacetone phosphate [RHEA:18585]

Sub-pathway: pyruvate from D-glyceraldehyde 3-phosphate
Step 2 of 5: phosphoglycerate kinase (EC 2.7.2.3). Genes: pgk (FHR87_001094, A0A839T2J1)
  (2R)-3-phosphoglycerate + ATP = (2R)-3-phospho-glyceroyl phosphate + ADP [RHEA:14801]
Step 3 of 5: phosphoglycerate mutase (2,3-diphosphoglycerate-dependent) (EC 5.4.2.11); phosphoglycerate mutase (2,3-diphosphoglycerate-independent) (EC 5.4.2.12). Genes: gpmI (FHR87_002722, A0A839T442)
  (2R)-2-phosphoglycerate = (2R)-3-phosphoglycerate [RHEA:15901]
Step 4 of 5: phosphopyruvate hydratase (EC 4.2.1.11). Genes: eno (FHR87_002892, A0A839T4U9)
  (2R)-2-phosphoglycerate = phosphoenolpyruvate + H2O [RHEA:10164]
Step 5 of 5: pyruvate kinase (EC 2.7.1.40). Genes: FHR87_003888 (A0A839TBK7)
  pyruvate + ATP = phosphoenolpyruvate + ADP + H(+) [RHEA:18157]

Not placed at a step:
Other members. Genes: FHR87_001781 (A0A839T626)

Pathway: glycolysis (carbohydrate degradation) in Azomonas macrocytogenes.
